Pathway: Growth hormone synthesis, secretion and action - Pan troglodytes (chimpanzee)
KEGG pathway ptr04935
Organism: Pan troglodytes (chimpanzee) (Eukaryotes > Animals > Mammals > Primates)
Projected from a reference pathway through KEGG orthologs, so not all of it need apply to this organism.
Class: Organismal Systems > Endocrine system

Growth hormone (GH) is a peptide hormone secreted from the anterior pituitary and plays a critical role in cell growth, development, and metabolism throughout the body. GH secretion occurs episodically and is primarily under the control of two hypothalamic neuroendocrine hormones: GH-releasing hormone (GHRH), which stimulates GH secretion, and somatostatin, which inhibits GH secretion. GHRH interacts with a G protein-coupled receptor (GHRHR) in somatotroph cells to activate the cAMP signaling pathway, which leads to increased GH mRNA transcription and release. Once released into the circulation, GH binds to cell-surface GHR in target tissues such as liver, muscle, bone, and adipose tissue. Binding leads to activation of JAK2 that in turn triggers an array of signaling cascade including Raf-MEK-ERK, PI3K-Akt, and STAT5. ERK, Akt, and STAT5 all promote growth via the synthesis and secretion of IGF-1.

[Interactions and regulation (reference wiring, genes placed by orthology)]
- GHRH activates GHRHR.
- GHRHR activates GNAS/104003639 [GNAS].
- GNAS/104003639 [GNAS] activates ADCY1 group (ADCY1, ADCY2, ADCY3, ADCY4, ADCY5, ADCY6, ADCY7, ADCY8, ADCY9, ADCY10, 462679 [ADCY10]).
- ADCY1 group activates 3',5'-Cyclic AMP.
- 3',5'-Cyclic AMP activates PRKACA group (PRKACA, PRKY, PRKACB, PRKACG, PRKX).
- PRKACA group activates CREB1 group (CREB1, ATF2, ATF4, CREB3L1, CREB3L4, CREB3, CREB3L3, CREB3L2, CREB5, ATF6B) by phosphorylation.
- PRKACA group indirectly activates CACNA1S group (CACNA1S, CACNA1C, CACNA1D, CACNA1F).
- CREB1 group induces expression of POU1F1 and FOS.
- FOS induces expression of GH2 group (GH2, CSH2, CSHL1, GH1, CSH1, 112206073 [GH]).
- POU1F1 induces expression of GH2 group.
- SST activates SSTR1 group (SSTR1, SSTR2, SSTR3, SSTR5).
- SSTR1 group activates GNAI3/GNAI1/GNAI2.
- GNAI3/GNAI1/GNAI2 inhibits ADCY1 group.
- GHRL activates GHSR.
- GHSR activates GNAQ/GNA11.
- GHSR binds MRAP2.
- GNAQ/GNA11 activates PLCB3 group (PLCB3, PLCB2, PLCB4, PLCB1).
- PLCB3 group activates Diacylglycerol and D-myo-Inositol 1,4,5-trisphosphate.
- Diacylglycerol activates PRKCB/PRKCA/PRKCG.
- D-myo-Inositol 1,4,5-trisphosphate activates ITPR1/ITPR2/ITPR3.
- Calcium cation activates PRKCB/PRKCA/PRKCG.
- PRKCB/PRKCA/PRKCG activates CACNA1S group.
- GH2 group activates GHR.
- GHR activates JAK2.
- JAK2 activates PLCG1/PLCG2, SHC1 group (SHC1, SHC2, SHC3, SHC4), STAT1 group (STAT1, STAT3, STAT5A, STAT5B), IRS1/IRS2/IRS4 and PTK2.
- PLCG1/PLCG2 activates Diacylglycerol and D-myo-Inositol 1,4,5-trisphosphate.
- SHC1 group activates GRB2.
- GRB2 activates SOS2/SOS1.
- SOS2/SOS1 activates HRAS/KRAS/NRAS.
- HRAS/KRAS/NRAS activates RAF1.
- RAF1 activates MAP2K1/MAP2K2/100611792 [MAP2K2] by phosphorylation.
- MAP2K1/MAP2K2/100611792 [MAP2K2] activates MAPK3/MAPK1 by phosphorylation.
- MAPK3/MAPK1 induces expression of IGF1, JUNB, SOCS1/SOCS2/SOCS3, IGFALS, FOS and IGFBP3.
- IRS1/IRS2/IRS4 activates PIK3R2 group (PIK3R2, PIK3R3, PIK3R1, PIK3CD, PIK3CA, PIK3CB).
- PIK3R2 group activates AKT3/AKT2/AKT1.
- AKT3/AKT2/AKT1 inhibits GSK3B.
- AKT3/AKT2/AKT1 indirectly activates MTOR.
- MTOR induces expression of IGF1, JUNB, SOCS1/SOCS2/SOCS3, IGFALS, FOS and IGFBP3.
- GSK3B represses expression of IGF1, JUNB, SOCS1/SOCS2/SOCS3, IGFALS, FOS and IGFBP3.
- STAT1 group induces expression of IGF1, JUNB, SOCS1/SOCS2/SOCS3, IGFALS, FOS and IGFBP3.
- PTK2 activates BCAR1 and CRKL/CRK.
- CRKL/CRK activates MAP3K1.
- MAP3K1 activates MAP2K3 group (MAP2K3, MAP2K4, MAP2K6, 107972404 [MAP2K3], 112206088 [MAP2K3], 746715 [MAP2K3]) by phosphorylation.
- MAP2K3 group activates MAPK8/MAPK10/MAPK9 and MAPK11 group (MAPK11, MAPK14, MAPK13, MAPK12) by phosphorylation.
- BCAR1 activates MAP3K1.

[Genes]
- PIK3CD (457922): phosphatidylinositol 4,5-bisphosphate 3-kinase catalytic subunit delta isoform isoform X1 [K00922; EC 2.7.1.153]
- PIK3CA (460858): phosphatidylinositol 4,5-bisphosphate 3-kinase catalytic subunit alpha isoform [K00922; EC 2.7.1.153]
- PIK3CB (471079): phosphatidylinositol 4,5-bisphosphate 3-kinase catalytic subunit beta isoform isoform X1 [K00922; EC 2.7.1.153]
- PLCG1 (458253): 1-phosphatidylinositol 4,5-bisphosphate phosphodiesterase gamma-1 isoform X1 [K01116; EC 3.1.4.11]
- PIK3R2 (455855): phosphatidylinositol 3-kinase regulatory subunit beta [K02649]
- PIK3R3 (456565): phosphatidylinositol 3-kinase regulatory subunit gamma isoform X2 [K02649]
- PIK3R1 (461836): phosphatidylinositol 3-kinase regulatory subunit alpha isoform X2 [K02649]
- PRKCB (453993): protein kinase C beta type isoform X2 [K02677, K19662; EC 2.7.11.13, 2.7.11.13]
- PRKCA (454832): protein kinase C alpha type isoform X2 [K02677; EC 2.7.11.13]
- PRKCG (456276): protein kinase C gamma type [K02677, K19663; EC 2.7.11.13, 2.7.11.13]
- HRAS (466302): GTPase HRas isoform X1 [K02833]
- GSK3B (100616510): glycogen synthase kinase-3 beta isoform X1 [K03083; EC 2.7.11.26]
- SOS2 (452897): son of sevenless homolog 2 isoform X1 [K03099]
- SOS1 (459171): son of sevenless homolog 1 isoform X2 [K03099]
- SSTR1 (467434): somatostatin receptor type 1 [K04217]
- SSTR2 (454854): somatostatin receptor type 2 [K04218]
- SSTR3 (741644): somatostatin receptor type 3 [K04219]
- SSTR5 (453812): somatostatin receptor type 5 [K04221]
- GHSR (460851): growth hormone secretagogue receptor type 1 [K04284]
- PRKACA (107966260): cAMP-dependent protein kinase catalytic subunit alpha isoform X1 [K04345; EC 2.7.11.11]
- PRKY (449495): protein kinase, X-linked [K04345; EC 2.7.11.11]
- PRKACA (455776): protein kinase, cAMP-dependent, catalytic, alpha [K04345; EC 2.7.11.11]
- PRKACB (469367): cAMP-dependent protein kinase catalytic subunit beta isoform X11 [K04345; EC 2.7.11.11]
- PRKACG (472944): cAMP-dependent protein kinase catalytic subunit gamma [K04345; EC 2.7.11.11]
- PRKX (751063): cAMP-dependent protein kinase catalytic subunit PRKX-like; K04345 protein kinase A [K04345; EC 2.7.11.11]
- GRB2 (737245): growth factor receptor-bound protein 2 [K04364]
- RAF1 (460182): RAF proto-oncogene serine/threonine-protein kinase isoform X2 [K04366; EC 2.7.11.1]
- MAP2K1 (450188): dual specificity mitogen-activated protein kinase kinase 1 [K04368; EC 2.7.12.2]
- 100611792: dual specificity mitogen-activated protein kinase kinase 2-like [K04369; EC 2.7.12.2]
- MAP2K2 (456390): dual specificity mitogen-activated protein kinase kinase 2 isoform X1 [K04369; EC 2.7.12.2]
- MAPK3 (454037): mitogen-activated protein kinase 3 isoform X1 [K04371; EC 2.7.11.24]
- MAPK1 (458680): mitogen-activated protein kinase 1 [K04371; EC 2.7.11.24]
- ATF4 (744513): cyclic AMP-dependent transcription factor ATF-4 [K04374]
- FOS (453047): proto-oncogene c-Fos [K04379]
- MAP3K1 (471543): mitogen-activated protein kinase kinase kinase 1 [K04416; EC 2.7.11.25]
- MAP2K4 (455065): dual specificity mitogen-activated protein kinase kinase 4 isoform X1 [K04430; EC 2.7.12.2]
- 107972404: dual specificity mitogen-activated protein kinase kinase 3 isoform X1 [K04432; EC 2.7.12.2]
- 112206088: dual specificity mitogen-activated protein kinase kinase 3-like [K04432; EC 2.7.12.2]
- MAP2K3 (454515): mitogen-activated protein kinase kinase 3 [K04432; EC 2.7.12.2]
- 746715: dual specificity mitogen-activated protein kinase kinase 3-like; K04432 mitogen-activated protein kinase kinase 3 [K04432; EC 2.7.12.2]
- MAP2K6 (468310): dual specificity mitogen-activated protein kinase kinase 6 isoform X2 [K04433; EC 2.7.12.2]
- CRKL (107970369): crk-like protein [K04438]
- CRKL (470146): v-crk sarcoma virus CT10 oncogene homolog (avian)-like [K04438]
- CRK (747142): adapter molecule crk isoform X1 [K04438]
- MAPK8 (450445): mitogen-activated protein kinase 8 isoform X1 [K04440; EC 2.7.11.24]
- MAPK10 (461358): mitogen-activated protein kinase 10 isoform X3 [K04440; EC 2.7.11.24]
- MAPK9 (462336): mitogen-activated protein kinase 9 isoform X1 [K04440; EC 2.7.11.24]
- MAPK11 (104003820): mitogen-activated protein kinase 11 [K04441; EC 2.7.11.24]
- MAPK14 (450161): mitogen-activated protein kinase 14 [K04441; EC 2.7.11.24]
- MAPK13 (462644): mitogen-activated protein kinase 13 [K04441; EC 2.7.11.24]
- MAPK12 (747077): mitogen-activated protein kinase 12 isoform X1 [K04441; EC 2.7.11.24]
- JAK2 (464979): tyrosine-protein kinase JAK2 isoform X1 [K04447; EC 2.7.10.2]
- ATF2 (101059354): cyclic AMP-dependent transcription factor ATF-2 [K04450]
- ATF2 (739083): activating transcription factor 2 [K04450]
- AKT3 (100609583): RAC-gamma serine/threonine-protein kinase [K04456; EC 2.7.11.1]
- AKT2 (456035): RAC-beta serine/threonine-protein kinase isoform X4 [K04456; EC 2.7.11.1]
- AKT1 (740898): RAC-alpha serine/threonine-protein kinase isoform X1 [K04456; EC 2.7.11.1]
- EP300 (458862): histone acetyltransferase p300 [K04498; EC 2.3.1.48]
- CREBBP (467891): CREB-binding protein isoform X4 [K04498; EC 2.3.1.48]
- GHRHR (463331): growth hormone-releasing hormone receptor isoform X1 [K04584]
- GNAI3 (457093): guanine nucleotide-binding protein G(k) subunit alpha [K04630]
- GNAI1 (472425): guanine nucleotide-binding protein G(i) subunit alpha-1 isoform X1 [K04630]
- GNAI2 (744773): guanine nucleotide-binding protein G(i) subunit alpha-2 [K04630]
- 104003639: neuroendocrine secretory protein 55 [K04632]
- GNAS (469986): guanine nucleotide-binding protein G(s) subunit alpha isoform X5 [K04632]
- GNAQ (472962): guanine nucleotide-binding protein G(q) subunit alpha isoform X1 [K04634]
- GNA11 (100611153): guanine nucleotide-binding protein subunit alpha-11 [K04635]
- STAT3 (454682): signal transducer and activator of transcription 3 isoform X8 [K04692]
- SOCS1 (737070): suppressor of cytokine signaling 1 [K04694]
- SOCS2 (452127): suppressor of cytokine signaling 2 isoform X1 [K04695]
- SOCS3 (454921): suppressor of cytokine signaling 3 [K04696]
- CACNA1C (466914): calcium channel, voltage-dependent, L type, alpha 1C subunit [K04850]
- CACNA1C (466915): voltage-dependent L-type calcium channel subunit alpha-1C isoform X1 [K04850]
- CACNA1D (460447): voltage-dependent L-type calcium channel subunit alpha-1D isoform X1 [K04851]
- CACNA1F (465629): calcium channel, voltage-dependent, L type, alpha 1F subunit [K04853]
- CACNA1F (740711): voltage-dependent L-type calcium channel subunit alpha-1F [K04853]
- CACNA1S (469635): voltage-dependent L-type calcium channel subunit alpha-1S isoform X1 [K04857]
- ITPR1 (460134): inositol 1,4,5-trisphosphate receptor type 1 isoform X1 [K04958]
- ITPR2 (473389): inositol 1,4,5-trisphosphate receptor type 2 isoform X1 [K04959]
- ITPR3 (462618): inositol 1,4,5-trisphosphate receptor type 3 isoform X1 [K04960]
- GHR (471560): growth hormone receptor isoform X1 [K05080]
- SST (471035): somatostatin [K05237]
- GHRL (100609092): appetite-regulating hormone isoform X4 [K05254]
- GHRH (469934): somatoliberin [K05260]
- GH2 (100505396): growth hormone variant precursor [K05438]
- 112206073: chorionic somatomammotropin hormone 2-like [K05438]
- CSH2 (449574): placental lactogen PL-D precursor [K05438]
- CSHL1 (449575): placental lactogen PL-B precursor [K05438]
- GH1 (454774): somatotropin precursor [K05438]
- CSH1 (739315): chorionic somatomammotropin hormone 1 precursor [K05438]
- IGF1 (741055): insulin-like growth factor I isoform X6 [K05459]
- PTK2 (464422): focal adhesion kinase 1 isoform X15 [K05725; EC 2.7.10.2]
- BCAR1 (454246): breast cancer anti-estrogen resistance protein 1 isoform X1 [K05726]
- PLCB3 (451290): 1-phosphatidylinositol 4,5-bisphosphate phosphodiesterase beta-3 [K05858; EC 3.1.4.11]
- PLCB2 (453330): 1-phosphatidylinositol 4,5-bisphosphate phosphodiesterase beta-2 isoform X1 [K05858; EC 3.1.4.11]
- PLCB4 (458093): 1-phosphatidylinositol 4,5-bisphosphate phosphodiesterase beta-4 isoform X5 [K05858; EC 3.1.4.11]
- PLCB1 (469875): 1-phosphatidylinositol 4,5-bisphosphate phosphodiesterase beta-1 isoform X2 [K05858; EC 3.1.4.11]
- PLCG2 (454268): 1-phosphatidylinositol 4,5-bisphosphate phosphodiesterase gamma-2 isoform X1 [K05859; EC 3.1.4.11]
- CREB1 (459901): cyclic AMP-responsive element-binding protein 1 isoform X1 [K05870]
- SHC1 (457351): SHC-transforming protein 1 isoform X7 [K06279]
- IRS2 (452657): insulin receptor substrate 2 [K07187]
- MTOR (457945): serine/threonine-protein kinase mTOR isoform X1 [K07203; EC 2.7.11.1]
- KRAS (473387): GTPase KRas isoform X1 [K07827]
- NRAS (742713): GTPase NRas [K07828]
- ADCY1 (463392): adenylate cyclase type 1 [K08041; EC 4.6.1.1]
- ADCY2 (100608010): adenylate cyclase type 2 isoform X1 [K08042; EC 4.6.1.1]
- ADCY3 (459070): adenylate cyclase type 3 isoform X1 [K08043; EC 4.6.1.1]
- ADCY4 (452819): adenylate cyclase type 4 isoform X1 [K08044; EC 4.6.1.1]
- ADCY5 (470905): adenylate cyclase type 5 isoform X1 [K08045; EC 4.6.1.1]
- ADCY6 (451866): adenylate cyclase type 6 [K08046; EC 4.6.1.1]
- ADCY7 (473278): adenylate cyclase type 7 isoform X1 [K08047; EC 4.6.1.1]
- ADCY8 (464400): adenylate cyclase type 8 isoform X1 [K08048; EC 4.6.1.1]
- ADCY9 (453869): adenylate cyclase type 9 isoform X1 [K08049; EC 4.6.1.1]
- JUNB (468739): transcription factor jun-B [K09028]
- CREB5 (463318): cyclic AMP-responsive element-binding protein 5 isoform X4 [K09047]
- CREB3L1 (451704): cyclic AMP-responsive element-binding protein 3-like protein 1 [K09048]
- CREB3L4 (457341): cyclic AMP-responsive element-binding protein 3-like protein 4 isoform X1 [K09048]
- CREB3 (465081): cyclic AMP-responsive element-binding protein 3 [K09048]
- CREB3L3 (468672): cyclic AMP-responsive element-binding protein 3-like protein 3 isoform X3 [K09048]
- CREB3L2 (738928): cyclic AMP-responsive element-binding protein 3-like protein 2 isoform X1 [K09048]
- ATF6B (107975108): cyclic AMP-dependent transcription factor ATF-6 beta isoform X1 [K09049]
- POU1F1 (470861): pituitary-specific positive transcription factor 1 isoform X1 [K09363]
- IGFBP3 (463396): insulin-like growth factor-binding protein 3 [K10138]
- STAT1 (459834): signal transducer and activator of transcription 1-alpha/beta [K11220]
- STAT5A (454681): signal transducer and activator of transcription 5A isoform X1 [K11223]
- STAT5B (454679): signal transducer and activator of transcription 5B isoform X1 [K11224]
- 462679: adenylate cyclase type 10-like isoform X1 [K11265; EC 4.6.1.1]
- ADCY10 (469570): adenylate cyclase type 10 isoform X9 [K11265; EC 4.6.1.1]
- IRS1 (459985): insulin receptor substrate 1 [K16172]
- IGFALS (467869): insulin-like growth factor-binding protein complex acid labile subunit [K17256]
- IRS4 (473846): insulin receptor substrate 4 isoform X1 [K17446]
- SHC2 (749831): LOW QUALITY PROTEIN: SHC-transforming protein 2 [K17447]
- SHC3 (450176): SHC-transforming protein 3 isoform X1 [K17448]
- SHC4 (453414): SHC-transforming protein 4 [K17449]
- MRAP2 (463208): melanocortin-2 receptor accessory protein 2 [K25968]
